Organism: Thermococcus nautili. Proteins placed by automatic annotation (unreviewed entries).

Sub-pathway: L-threonine from L-aspartate
Step 5 of 5: threonine synthase (EC 4.2.3.1). Genes: BD01_1642 (W8P3B1)
  O-phospho-L-homoserine + H2O = L-threonine + phosphate [RHEA:10840]

Not placed at a step:
Other members. Genes: BD01_2086 (W8NWU3)

Pathway: L-threonine biosynthesis (amino-acid biosynthesis) in Thermococcus nautili.
